Terpenoid backbone biosynthesis in Candidatus Bacteroides intestinigallinarum
Subsystem of 2838470.7 (emmamglass/ProbioticsAndWomensHealth), a genome-scale metabolic model of Candidatus Bacteroides intestinigallinarum. It holds 12 reactions and 12 genes.
The model file names no subsystems; reactions are grouped by the subsystem or pathway that their identifiers have in BiGG, VMH, KEGG or MetaCyc, so a group may be only a fragment of its pathway.
Gene identifiers with a prefix, such as boa:Bovatus_01086, appear to be sequence matches in KEGG and can belong to other species.

1. Cdp-Me Kinase, EC 2.7.1.148
   4--cytidine5-diphospho-2-C-methyl-D-erythritol + ATP ⇌ 2-phospho-4--cytidine5-diphospho-2-C-methyl-D-erythritol + ADP + H+  (cytosol)
   Genes: boa:Bovatus_01086

2. 1-Deoxy-D-xylulose-5-phosphate isomeroreductase, EC 1.1.1.267
   2-C-methyl-D-erythritol4-phosphate + NADP ⇌ NADPH + H+ + 1-deoxy-D-xylulose5-phosphate  (cytosol)
   Genes: psim:KR76_10670 or boa:Bovatus_01967

3. (E)-4-hydroxy-3-methylbut-2-en-1-yl-diphosphate:oxidized ferredoxin, EC 1.17.7.1
   2-C-methyl-D-erythritol2-4-cyclodiphosphate + 2 H+ + 2 Reducedferredoxin ⇌ H2O + 1-Hydroxy-2-methyl-2-butenyl 4-diphosphate + 2 Oxidizedferredoxin  (cytosol)
   Genes: boa:Bovatus_02669

4. (E)-4-hydroxy-3-methylbut-2-en-1-yl diphosphate reductase, EC 1.17.1.2
   1-Hydroxy-2-methyl-2-butenyl 4-diphosphate + NADH + H+ → DMAPP + H2O + NAD  (cytosol)
   Genes: boa:Bovatus_02099 or sth:STH1670 or piv:NCTC13079_00754

5. Isopentenylpyrophosphate Isomerase, EC 5.3.3.2
   Isopentenyldiphosphate ⇌ DMAPP  (cytosol)
   Genes: tav:G4V39_02645

6. (2E,6E)-farnesyl diphosphate synthetase, EC 2.5.1.1
   Isopentenyldiphosphate + DMAPP → PPi + H+ + Geranyldiphosphate  (cytosol)
   Genes: boa:Bovatus_02096

7. (2E,6E)-farnesyl diphosphate synthase, EC 2.5.1.10
   Geranyldiphosphate + Isopentenyldiphosphate → PPi + H+ + Farnesyldiphosphate  (cytosol)
   Genes: boa:Bovatus_02096

8. (2E,6E)-Farnesyl-Diphosphate:Isopentenyl-Diphosphate Farnesyltranstransferase (Adding 5 Isopentenyl Units), EC 2.5.1.90
   Farnesyldiphosphate + 5 Isopentenyldiphosphate → 5 PPi + 5 H+ + Farnesylfarnesylgeraniol  (cytosol)
   Genes: boa:Bovatus_03351

9. Trans,Trans-Farnesyl-Diphosphate:Isopentenyl-Diphosphate Farnesyltranstransferase, EC 2.5.1.29
   Isopentenyldiphosphate + Farnesyldiphosphate → Geranylgeranyl diphosphate + PPi + H+  (cytosol)
   Genes: boa:Bovatus_02096

10. (E)-4-hydroxy-3-methylbut-2-en-1-yl diphosphate reductase, EC 1.17.1.2
   NADPH + H+ + 1-Hydroxy-2-methyl-2-butenyl 4-diphosphate → H2O + NADP + Isopentenyldiphosphate  (cytosol)
   Genes: boa:Bovatus_02099 or sth:STH1670 or piv:NCTC13079_00754

11. Di-Trans,Poly-Cis-Decaprenyl-Diphosphate:Isopentenyl-Diphosphate, EC 2.5.1.31
   7 Isopentenyldiphosphate + trans,trans,cis-Geranylgeranyl diphosphate → Bactoprenyl diphosphate + 7 PPi + 7 H+  (cytosol)
   Genes: boa:Bovatus_03832

12. 2-C-methyl-D-erythritol 2,4-cyclodiphosphate synthase, EC 4.6.1.12
   CMP + 2-C-methyl-D-erythritol2-4-cyclodiphosphate → 2-phospho-4--cytidine5-diphospho-2-C-methyl-D-erythritol  (cytosol)
   Genes: boa:Bovatus_04004